# Phosphonate and phosphinate metabolism - Bacteroides caccae
KEGG pathway bcac00440
Organism: Bacteroides caccae (Prokaryotes > Bacteria > Bacteroidota > Bacteroides)
Genes are placed on KEGG's reference pathway by orthology. The organism may not use every step.
Class: Metabolism > Metabolism of other amino acids

Natural products containing carbon-phosphorous bonds, so-called C-P compounds, are derivatives of phosphonate and phosphinate with substitution of alkyl group for hydrogen of phosphorus-hydrogen bonds. C-P compounds have been found in many organisms, but only protists and bacteria, mostly Actinobacteria, have biosynthetic capacity. A common reaction in the biosynthetic pathway is C-P bond forming reaction from phosphoenolpyruvate (PEP) to phosphonopyruvate (PnPy) catalyzed by PEP phosphomutase. 2-Aminoethylphosphonate (AEP) is the most abundant C-P compound in the natural world. AEP derivatives include phosphonoprotein, phosphonoglycan, and phosphonolipid. Other known C-P compounds are bioactive substances used in medicine (antibiotics) and agriculture (herbicide) such as fosfomycin, FR-33289, rhizocticin, and bialaphos.

Reactions:
Phosphonoacetaldehyde => Acetaldehyde. Phosphonoacetaldehyde + H2O <=> Acetaldehyde + Orthophosphate (R00747, EC 3.11.1.1). Catalysed by phosphonoacetaldehyde hydrolase: phnX (CGC64_17840).
alpha-D-Ribose 1,2-cyclic phosphate 5-phosphate => D-Ribose 1,5-bisphosphate. alpha-D-Ribose 1,2-cyclic phosphate 5-phosphate + H2O <=> D-Ribose 1,5-bisphosphate (R10205, EC 3.1.4.55). Catalysed by phosphoribosyl 1,2-cyclic phosphate phosphodiesterase: CGC64_15080.
2-Aminoethylphosphonate => Phosphonoacetaldehyde. 2-Aminoethylphosphonate + Pyruvate <=> Phosphonoacetaldehyde + L-Alanine (R04152, EC 2.6.1.37). Catalysed by 2-aminoethylphosphonate-pyruvate transaminase: CGC64_17835.
